Organism: Albidovulum inexpectatum. Proteins placed by automatic annotation (unreviewed entries).

Sub-pathway: glycine from L-serine
Step 1 of 1: glycine hydroxymethyltransferase (EC 2.1.2.1). Genes: glyA (LV82_01066, A0A2S5JK46)
  (6R)-5,10-methylene-5,6,7,8-tetrahydrofolate + glycine + H2O = (6S)-5,6,7,8-tetrahydrofolate + L-serine [RHEA:15481]

Pathway: glycine biosynthesis (amino-acid biosynthesis) in Albidovulum inexpectatum.
